Organism: Actinomadura soli. Proteins placed by automatic annotation (unreviewed entries).

Member: apolipoprotein N-acyltransferase (EC 2.3.1.269). Genes: lnt (ETD83_37375, A0A5C4J1J6)
  N-terminal S-1,2-diacyl-sn-glyceryl-L-cysteinyl-[lipoprotein] + a glycerophospholipid = N-acyl-S-1,2-diacyl-sn-glyceryl-L-cysteinyl-[lipoprotein] + a 2-acyl-sn-glycero-3-phospholipid + H(+) [RHEA:48228]

Pathway: lipoprotein biosynthesis (N-acyl transfer) (protein modification) in Actinomadura soli.
